One subsystem of EMBL GEMs Bordetella parapertussis Bpp5, a genome-scale metabolic model of Bordetella parapertussis Bpp5: 3 reactions and 5 genes.
The model file names no subsystems; reactions are grouped by the subsystem or pathway that their identifiers have in BiGG, VMH, KEGG or MetaCyc, so a group may be only a fragment of its pathway.

reaction | equation | compartment | EC | gene rule | PMID
Aminoacetaldehyde oxidation | Aminoacetaldehyde + H2O + NAD+ -> Glycine + 2 H+ + NADH | cytosol | - | YP_006895803.1 or YP_006896220.1 | -
Adenosine 5'-phosphosulfate reductase; | Adenosine 5'-phosphosulfate + Reduced thioredoxin -> AMP + 2 H+ + Sulfite + Oxidized thioredoxin | cytosol | 1.8.4.10 | YP_006895640.1 | -
Sulfite reductase (NADPH2) | 5 H+ + 3 NADPH + Sulfite -> 3 H2O + Hydrogen sulfide + 3 NADP+ | cytosol | 1.8.1.2 | YP_006894458.1 and YP_006896862.1 | -

Subsystem: Sulfur metabolism